Selenocysteinyl-tRNA(Sec) biosynthesis in Pseudomonas jessenii

Class: Aminoacyl-tRNA biosynthesis. Proteins placed by automatic annotation (unreviewed entries).

Sub-pathway: L-seryl-tRNA(Sec) from L-serine and tRNA(Sec)
Step 1 of 1: serine--tRNA ligase (EC 6.1.1.11). Genes: serS (SAMN04490187_5037, A0A231G2Q2)
  tRNA(Ser) + L-serine + ATP = L-seryl-tRNA(Ser) + AMP + diphosphate + H(+) [RHEA:12292]
  tRNA(Sec) + L-serine + ATP = L-seryl-tRNA(Sec) + AMP + diphosphate + H(+) [RHEA:42580]
Step 1 of 1: serine--tRNA ligase (EC 6.1.1.11). Genes: serS (FHG55_12950, A0A5C4KY29)
  tRNA(Sec) + L-serine + ATP = L-seryl-tRNA(Sec) + AMP + diphosphate + H(+) [RHEA:42580]
  tRNA(Ser) + L-serine + ATP = L-seryl-tRNA(Ser) + AMP + diphosphate + H(+) [RHEA:12292]

Sub-pathway: selenocysteinyl-tRNA(Sec) from L-seryl-tRNA(Sec) (bacterial route)
Step 1 of 1: L-seryl-tRNA(Sec) selenium transferase (EC 2.9.1.1). Genes: selA (SAMN04490187_4042, A0A231GRF3), selA (FHG55_05905, A0A5C4L225)
  L-seryl-tRNA(Sec) + selenophosphate + H(+) = L-selenocysteinyl-tRNA(Sec) + phosphate [RHEA:22728]
